L-arginine biosynthesis in Hevea brasiliensis

Class: Amino-acid biosynthesis. Proteins placed by automatic annotation (unreviewed entries).

Sub-pathway: N(2)-acetyl-L-ornithine from L-glutamate
Step 1 of 4: amino-acid N-acetyltransferase (EC 2.3.1.1); glutamate N-acetyltransferase (EC 2.3.1.35). Genes: GH714_011603 (A0A6A6KKA3), GH714_013023 (A0A6A6LXE0)
  L-glutamate + acetyl-CoA = N-acetyl-L-glutamate + CoA + H(+) [RHEA:24292]
  N(2)-acetyl-L-ornithine + L-glutamate = N-acetyl-L-glutamate + L-ornithine [RHEA:15349]
Step 3 of 4: N-acetyl-gamma-glutamyl-phosphate reductase (EC 1.2.1.38). Genes: GH714_008276 (A0A6A6M1L9)
  N-acetyl-L-glutamate 5-semialdehyde + phosphate + NADP(+) = N-acetyl-L-glutamyl 5-phosphate + NADPH + H(+) [RHEA:21588]

Not placed at a step:
Member: alanine--glyoxylate transaminase (EC 2.6.1.44). Genes: GH714_033364 (A0A6A6NDU7)
  glyoxylate + L-alanine = glycine + pyruvate [RHEA:24248]
Other members. Genes: GH714_012228 (A0A6A6KE87), GH714_012354 (A0A6A6LA49), GH714_008347 (A0A6A6LZP5), GH714_041939 (A0A6A6MW28)
